Gut microbiome atlas model msp_0680c: Nitrogen metabolism
Organism: Muribaculaceae bacterium sp8 (metagenomic species pangenome msp_0680c)
4 reactions.
The model file names no subsystems; reactions are grouped by the subsystem or pathway that their identifiers have in BiGG, VMH, KEGG or MetaCyc, so a group may be only a fragment of its pathway.

- H+ + H2CO3 <=> H2O + CO2 in the cytosol. Carbonic acid hydro-lyase (EC 4.2.1.1), no gene assigned.
- NADH + 2 H+ + Hydroxylamine => H2O + NAD + NH3 in the cytosol. Ammonia:(acceptor) oxidoreductase (EC 1.7.1.10, 1.7.99.1), no gene assigned.
- 2 H2O + R-CN <=> NH3 + Carboxylic acid in the cytosol. Nitrile aminohydrolase (EC 3.5.5.1, 3.5.5.2, 3.5.5.5, 3.5.5.7), no gene assigned.
- ADP + Carbamoylphosphate => ATP + H+ + Carbamate in the cytosol. ATP:carbamate phosphotransferase (EC 2.7.2.2), no gene assigned.